A KEGG organism pathway
Organism: Candidatus Desulfovibrio trichonymphae (Prokaryotes > Bacteria > Thermodesulfobacteriota > Desulfovibrio)
Derived from the reference map by orthology, which does not show that the pathway is active here.

Reaction sequence 1 (genes listed for only part of it)
1. D-Fructose 6-phosphate <=> D-Mannose 6-phosphate. D-Mannose 6-phosphate <=> D-Fructose 6-phosphate (R00772, EC 5.3.1.8). Catalysed by mannose-1-phosphate guanylyltransferase / mannose-6-phosphate isomerase: manC (RSDT_0627).
2. D-Mannose 6-phosphate <=> D-Mannose 1-phosphate. Reaction R01818. No gene is listed for this step.
3. D-Mannose 1-phosphate => GDP-mannose. GTP + D-Mannose 1-phosphate <=> Diphosphate + GDP-mannose (R00885, EC 2.7.7.13). Catalysed by mannose-1-phosphate guanylyltransferase / mannose-6-phosphate isomerase: manC.

Further reactions
- D-Fructose 1,6-bisphosphate => D-Fructose 6-phosphate. D-Fructose 1,6-bisphosphate + H2O <=> D-Fructose 6-phosphate + Orthophosphate (R00762, EC 3.1.3.11). Catalysed by fructose-1,6-bisphosphatase II: glpX (RSDT_0405); fructose-1,6-bisphosphatase I: fbp (RSDT_0327).
- D-Fructose 1,6-bisphosphate <=> D-Glyceraldehyde 3-phosphate. D-Fructose 1,6-bisphosphate <=> Glycerone phosphate + D-Glyceraldehyde 3-phosphate (R01068, EC 4.1.2.13). Catalysed by fructose-bisphosphate aldolase, class II: fbaA (RSDT_1014); fructose-bisphosphate aldolase / 2-amino-3,7-dideoxy-D-threo-hept-6-ulosonate synthase: fbaB (RSDT_0006).
- D-Glyceraldehyde 3-phosphate <=> Glycerone phosphate (R01015, EC 5.3.1.1). Catalysed by triosephosphate isomerase (TIM): tpiA (RSDT_0270).
- D-Fructose 1-phosphate <=> Glycerone phosphate + D-Glyceraldehyde (R02568, EC 4.1.2.13). Catalysed by fructose-bisphosphate aldolase, class II: fbaA; fructose-bisphosphate aldolase / 2-amino-3,7-dideoxy-D-threo-hept-6-ulosonate synthase: fbaB.
- D-Mannose => D-Mannose 6-phosphate. Protein N(pi)-phospho-L-histidine + D-Mannose <=> Protein histidine + D-Mannose 6-phosphate (R02630, EC 2.7.1.191). Catalysed by mannose PTS system EIIA component: RSDT_0609.
- D-Allose 6-phosphate <=> D-Allulose 6-phosphate (R09030, EC 5.3.1.6). Catalysed by ribose 5-phosphate isomerase B: cysS (RSDT_0312).

Name of this pathway: Fructose and mannose metabolism - Candidatus Desulfovibrio trichonymphae
KEGG pathway dtr00051
Class: Metabolism > Carbohydrate metabolism
